A KEGG organism pathway
Organism: Blattabacterium punctulatus (Prokaryotes > Bacteria > Bacteroidota > Blattabacterium)
Projected from a reference pathway through KEGG orthologs, so not all of it need apply to this organism.
Only part of this genome's gene assignments is listed here.

Reactions:
  (S)-Dihydroorotate <=> Orotate. (S)-Dihydroorotate + Fumarate <=> Orotate + Succinate (R01867, EC 1.3.98.1). Catalysed by dihydroorotate dehydrogenase (fumarate): DM780_02440.
  Orotate + 5-Phospho-alpha-D-ribose 1-diphosphate <=> Orotidine 5'-phosphate. Orotidine 5'-phosphate + Diphosphate <=> Orotate + 5-Phospho-alpha-D-ribose 1-diphosphate (R01870, EC 2.4.2.10). Catalysed by uridine monophosphate synthetase: DM780_02435.
  Orotidine 5'-phosphate => UMP. Orotidine 5'-phosphate <=> UMP + CO2 (R00965, EC 4.1.1.23). Catalysed by uridine monophosphate synthetase: DM780_02435.
  CMP <=> CDP. ATP + CMP <=> ADP + CDP (R00512, EC 2.7.4.25). Catalysed by CMP/dCMP kinase: DM780_00290.
  dCMP <=> dCDP. ATP + dCMP <=> ADP + dCDP (R01665, EC 2.7.4.25). Catalysed by CMP/dCMP kinase: DM780_00290.

The pathway described above: Pyrimidine metabolism - Blattabacterium punctulatus
KEGG pathway bpun00240
Class: Metabolism > Nucleotide metabolism
